# Photosynthesis > photophosphorylation > photosystem II > assembly > HCF244-OHP assembly factor complex > scaffold component HCF244

Organism: Capsicum annuum
Source: MapMan bin assignment (PLAZA 5.0)

Genes assigned to this bin (1):
- CAN.G1235.18

Identifier: 1.1.1.3.7.1
Parent bin: Photosynthesis > photophosphorylation > photosystem II > assembly > HCF244-OHP assembly factor complex
